NAD metabolism in Streptococcus constellatus subsp pharyngis SK1060
Subsystem of AGORA2 Streptococcus constellatus subsp pharyngis SK1060, a genome-scale metabolic model of Streptococcus constellatus subsp pharyngis SK1060, version 2.01. It holds 11 reactions and 11 genes.

1. NAD Kinase (NADK), EC 2.7.1.23
   ATP + Nicotinamide adenine dinucleotide => ADP + proton + Nicotinamide adenine dinucleotide phosphate  (cytosol)
   Genes: g.23362.CDS.243

2. NAD kinase (dTTP) (NADK2), EC 2.7.1.23
   dTTP + Nicotinamide adenine dinucleotide => dTDP + proton + Nicotinamide adenine dinucleotide phosphate  (cytosol)
   Genes: g.23362.CDS.243

3. nicotinamide-nucleotide adenylyltransferase (NMNAT), EC 2.7.7.1, 2.7.7.18
   ATP + proton + NMN => Nicotinamide adenine dinucleotide + Diphosphate  (cytosol)
   Genes: g.23362.CDS.1041

4. NMN phosphatase (NMNPH), EC 3.1.3.2
   ADP + proton + NMN => ATP + N-Ribosylnicotinamide  (cytosol)
   Genes: g.23362.CDS.520

5. Purine-Nucleoside Phosphorylase (PNP), EC 2.4.2.-, 2.4.2.1
   hydrogenphosphate + N-Ribosylnicotinamide <=> proton + Nicotinamide + alpha-D-Ribose 1-phosphate  (cytosol)
   Genes: g.23362.CDS.1340 or g.23362.CDS.1916 or g.23362.CDS.1223

6. nicotinamidase (NNAM), EC 3.5.1.19
   Water + Nicotinamide => Nicotinate + Ammonium  (cytosol)
   Genes: g.23362.CDS.1806

7. NAPRTase (NAPRT), EC 2.4.2.11
   proton + Nicotinate + 5-Phospho-alpha-D-ribose 1-diphosphate => Nicotinate D-ribonucleotide + Diphosphate  (cytosol)
   Genes: g.23362.CDS.215

8. Nicotinate-Nucleotide Adenylyltransferase (NNATr), EC 2.7.7.1, 2.7.7.18
   ATP + proton + Nicotinate D-ribonucleotide => Deamino-NAD+ + Diphosphate  (cytosol)
   Genes: 1035184.3.peg.1355

9. NAD synthase (nh3) (NADS1), EC 6.3.1.5, 6.3.5.1
   ATP + Deamino-NAD+ + Ammonium => AMP + proton + Nicotinamide adenine dinucleotide + Diphosphate  (cytosol)
   Genes: 1035184.3.peg.143 or 1035184.3.peg.144

10. Nicotinate-nucleotide dimethylbenzimidazole phosphoribosyltransferase (NNDMBRT), EC 2.4.2.21
   5,6-Dimethylbenzimidazole + Nicotinate D-ribonucleotide => N1-(5-Phospho-alpha-D-ribosyl)-5,6-dimethylbenzimidazole + proton + Nicotinate  (cytosol)

11. nucleotide phosphatase (NP1_r), EC 2.4.2.1
   proton + Nicotinate + alpha-D-Ribose 1-phosphate <=> Nicotinate D-ribonucleoside + hydrogenphosphate  (cytosol)
   Genes: g.23362.CDS.1916 or g.23362.CDS.1340 or g.23362.CDS.1223

Genes: g.23362.CDS.243, 1035184.3.peg.143, 1035184.3.peg.144, g.23362.CDS.215, g.23362.CDS.1041, g.23362.CDS.520, g.23362.CDS.1806, 1035184.3.peg.1355, g.23362.CDS.1916, g.23362.CDS.1340, g.23362.CDS.1223